Protoporphyrin-IX biosynthesis in Stutzerimonas nosocomialis

Class: Porphyrin-containing compound metabolism. Proteins placed by automatic annotation (unreviewed entries).

Sub-pathway: 5-aminolevulinate from L-glutamyl-tRNA(Glu)
Step 1 of 2: glutamyl-tRNA reductase (EC 1.2.1.70). Genes: hemA (DN820_20650, A0A5R9Q8Y1)
  (S)-4-amino-5-oxopentanoate + tRNA(Glu) + NADP(+) = L-glutamyl-tRNA(Glu) + NADPH + H(+) [RHEA:12344]
Step 2 of 2: glutamate-1-semialdehyde 2,1-aminomutase (EC 5.4.3.8). Genes: hemL (DN820_18390, A0A5R9QAB3)
  (S)-4-amino-5-oxopentanoate = 5-aminolevulinate [RHEA:14265]

Sub-pathway: coproporphyrinogen-III from 5-aminolevulinate
Step 1 of 4: porphobilinogen synthase (EC 4.2.1.24). Genes: DN820_12260 (A0A5R9QDW6)
  2 5-aminolevulinate = porphobilinogen + 2 H2O + H(+) [RHEA:24064]
Step 2 of 4: hydroxymethylbilane synthase (EC 2.5.1.61). Genes: hemC (DN820_02950, A0A5R9QHW2)
  4 porphobilinogen + H2O = hydroxymethylbilane + 4 NH4(+) [RHEA:13185]
Step 3 of 4: uroporphyrinogen-III synthase (EC 4.2.1.75). Genes: DN820_02945 (A0A5R9QHU3)
  hydroxymethylbilane = uroporphyrinogen III + H2O [RHEA:18965]
Step 4 of 4: uroporphyrinogen decarboxylase (EC 4.1.1.37). Genes: hemE (DN820_07615, A0A5R9QG44)
  uroporphyrinogen III + 4 H(+) = coproporphyrinogen III + 4 CO2 [RHEA:19865]

Sub-pathway: protoporphyrinogen-IX from coproporphyrinogen-III (AdoMet route)
Step 1 of 1: coproporphyrinogen dehydrogenase (EC 1.3.98.3). Genes: hemN (DN820_04540, A0A5R9QHJ0)
  coproporphyrinogen III + 2 S-adenosyl-L-methionine = protoporphyrinogen IX + 2 5'-deoxyadenosine + 2 L-methionine + 2 CO2 [RHEA:15425]

Sub-pathway: protoporphyrinogen-IX from coproporphyrinogen-III (O2 route)
Step 1 of 1: coproporphyrinogen oxidase (EC 1.3.3.3). Genes: hemF (DN820_16365, A0A5R9QCA6)
  coproporphyrinogen III + O2 + 2 H(+) = protoporphyrinogen IX + 2 CO2 + 2 H2O [RHEA:18257]

Sub-pathway: protoporphyrin-IX from protoporphyrinogen-IX
Step 1 of 1. Genes: hemJ (DN820_12355, A0A5R9QDU4), DN820_04360 (A0A5R9QIB1)
  protoporphyrinogen IX + 3 A = protoporphyrin IX + 3 AH2 [RHEA:62000]
